RNA biosynthesis > RNA polymerase II-dependent transcription > transcription initiation > TFIIa basal transcription factor heterodimer
Solanum tuberosum, MapMan bin assignment (Mercator4 v7, UniTato)

Identifier: 14.3.3.1
Parent bin: RNA biosynthesis > RNA polymerase II-dependent transcription > transcription initiation
Child terms with annotated genes: RNA biosynthesis > RNA polymerase II-dependent transcription > transcription initiation > TFIIa basal transcription factor heterodimer > large subunit (1); RNA biosynthesis > RNA polymerase II-dependent transcription > transcription initiation > TFIIa basal transcription factor heterodimer > small subunit (1)

RNA biosynthesis > RNA polymerase II-dependent transcription > transcription initiation > TFIIa basal transcription factor heterodimer > large subunit (1):
- Soltu.DM.06G031700

RNA biosynthesis > RNA polymerase II-dependent transcription > transcription initiation > TFIIa basal transcription factor heterodimer > small subunit (1):
- Soltu.DM.12G006550
